Transport, extracellular in Bacillus litoralis C44
Subsystem of EMBL GEMs Bacillus litoralis C44, a genome-scale metabolic model of Bacillus litoralis C44. It holds 37 reactions and 40 genes.
The model file names no subsystems; reactions are grouped by the subsystem or pathway that their identifiers have in BiGG, VMH, KEGG or MetaCyc, so a group may be only a fragment of its pathway.

1. 4 aminobutyrate reversible transport in via proton symport (ABUTt2r)
   4-Aminobutanoate [extracellular space] + H+ [extracellular space] ⇌ 4-Aminobutanoate [cytosol] + H+ [cytosol]
   Genes: WP_066325331.1

2. Acetaldehyde reversible transport (ACALDt)
   Acetaldehyde [extracellular space] ⇌ Acetaldehyde [cytosol]
   Genes: none (spontaneous)

3. 2 oxoglutarate reversible transport via symport (AKGt2r)
   2-Oxoglutarate [extracellular space] + H+ [extracellular space] ⇌ 2-Oxoglutarate [cytosol] + H+ [cytosol]
   Genes: WP_066339340.1

4. L alanine reversible transport via proton symport (ALAt2r)
   L-Alanine [extracellular space] + H+ [extracellular space] ⇌ L-Alanine [cytosol] + H+ [cytosol]
   Genes: WP_066327898.1 or WP_066328152.1 or WP_066328206.1

5. Alanine-Sodium symporter (ALAt4)
   L-Alanine [extracellular space] + Sodium [extracellular space] → L-Alanine [cytosol] + Sodium [cytosol]
   Genes: WP_066328206.1

6. D arabinose reversible transport (ARAB_Dt)
   D Arabinose [extracellular space] ⇌ D Arabinose [cytosol]

7. Benzoate transport (diffusion) (BZt)
   Benzoate [extracellular space] ⇌ Benzoate [cytosol]
   Genes: none (spontaneous)

8. Lysine/Cadaverine antiporter (CADVt)
   1,5-Diaminopentane [cytosol] + H+ [extracellular space] + L-Lysine [extracellular space] → H+ [cytosol] + L-Lysine [cytosol] + 1,5-Diaminopentane [extracellular space]

9. Choline transport via proton symport (CHLt2)
   Choline [extracellular space] + H+ [extracellular space] ⇌ Choline [cytosol] + H+ [cytosol]

10. Citrate reversible transport via symport (CITt2r)
   Citrate [extracellular space] + H+ [extracellular space] → Citrate [cytosol] + H+ [cytosol]
   Genes: WP_066324308.1

11. CO2 transporter via diffusion (CO2t)
   CO2 [extracellular space] ⇌ CO2 [cytosol]
   Genes: none (spontaneous)

12. Deoxycytidine transport in via proton symport (DCYTt2)
   Deoxycytidine [extracellular space] + H+ [extracellular space] → Deoxycytidine [cytosol] + H+ [cytosol]
   Genes: WP_066338540.1

13. D lactate transport via proton symport (D_LACt2)
   H+ [extracellular space] + D-Lactate [extracellular space] ⇌ H+ [cytosol] + D-Lactate [cytosol]

14. Deoxyribose transport via ABC system (DRIBabc)
   ATP [cytosol] + H2O [cytosol] + Deoxyribose [extracellular space] → ADP [cytosol] + H+ [cytosol] + Phosphate [cytosol] + Deoxyribose [cytosol]
   Genes: WP_066324454.1 and WP_066325081.1 and WP_066329286.1 and WP_066329293.1

15. Glycerol transport via channel (GLYCt)
   Glycerol [cytosol] ⇌ Glycerol [extracellular space]
   Genes: WP_066332317.1

16. Glycine reversible transport via proton symport (GLYt2r)
   Glycine [extracellular space] + H+ [extracellular space] ⇌ Glycine [cytosol] + H+ [cytosol]
   Genes: WP_066325331.1 or WP_066328206.1

17. Glutathione transport (GTHRDt2)
   Reduced glutathione [extracellular space] → Reduced glutathione [cytosol]

18. Guanine reversible transport via proton symport (GUAt2r)
   Guanine [extracellular space] + H+ [extracellular space] → Guanine [cytosol] + H+ [cytosol]
   Genes: WP_066326508.1 or WP_066335642.1

19. H2O transport via diffusion (H2Ot)
   H2O [extracellular space] ⇌ H2O [cytosol]
   Genes: none (spontaneous)

20. H2St
   Hydrogen sulfide [extracellular space] ⇌ Hydrogen sulfide [cytosol]
   Genes: none (spontaneous)

21. Hypoxanthine reversible transport via proton symport (HXANt2r)
   H+ [extracellular space] + Hypoxanthine [extracellular space] → H+ [cytosol] + Hypoxanthine [cytosol]
   Genes: WP_066326508.1 or WP_066335642.1

22. Potassium reversible transport  via proton symport (Kt2r)
   H+ [extracellular space] + Potassium [extracellular space] → H+ [cytosol] + Potassium [cytosol]
   Genes: WP_066329872.1 or WP_066339217.1 or (WP_066329872.1 and WP_066329983.1) or (WP_066330605.1 and WP_066331103.1)

23. Sodium proton antiporter  HNA is 11 (NAt3_1)
   Sodium [cytosol] + H+ [extracellular space] → H+ [cytosol] + Sodium [extracellular space]
   Genes: WP_066329959.1 or WP_066330307.1 or WP_066330308.1 or WP_066330309.1 or WP_066330310.1 or WP_066330311.1 or WP_066330312.1 or WP_066330369.1 or WP_066333672.1 or WP_066336290.1 or WP_066337021.1 or WP_066338542.1

24. Sodium proton antiporter (H:NA is 1.5) (NAt3_15)
   2 Sodium [cytosol] + 3 H+ [extracellular space] → 3 H+ [cytosol] + 2 Sodium [extracellular space]
   Genes: WP_066330336.1

25. Ammonia reversible transport (NH4t)
   Ammonium [extracellular space] ⇌ Ammonium [cytosol]
   Genes: WP_066331254.1 (can also be spontaneous)

26. NO transport (diffusion) (NOt)
   Nitric oxide [extracellular space] ⇌ Nitric oxide [cytosol]

27. O2 transport  diffusion (O2t)
   O2 [extracellular space] ⇌ O2 [cytosol]
   Genes: none (spontaneous)

28. Phosphate reversible transport via symport (PIt2r)
   H+ [extracellular space] + Phosphate [extracellular space] ⇌ H+ [cytosol] + Phosphate [cytosol]
   Genes: WP_066333660.1

29. Pantothenate sodium symporter (PNTOt4)
   Sodium [extracellular space] + (R)-Pantothenate [extracellular space] ⇌ Sodium [cytosol] + (R)-Pantothenate [cytosol]
   Genes: WP_066325410.1

30. L proline reversible transport via proton symport (PROt2r)
   H+ [extracellular space] + L-Proline [extracellular space] ⇌ H+ [cytosol] + L-Proline [cytosol]
   Genes: WP_066333709.1 or WP_083964431.1

31. Na+/Proline-L symporter (PROt4)
   Sodium [extracellular space] + L-Proline [extracellular space] → Sodium [cytosol] + L-Proline [cytosol]
   Genes: WP_066333709.1

32. L-serine via sodium symport (SERt4)
   Sodium [extracellular space] + L-Serine [extracellular space] → Sodium [cytosol] + L-Serine [cytosol]
   Genes: WP_066328260.1

33. Spermidine transport out via proton antiport (SPMDt3)
   Spermidine [cytosol] + H+ [extracellular space] → H+ [cytosol] + Spermidine [extracellular space]
   Genes: WP_066341104.1

34. Succinate transport via proton symport (SUCCt2r)
   H+ [extracellular space] + Succinate [extracellular space] ⇌ H+ [cytosol] + Succinate [cytosol]
   Genes: WP_066340321.1

35. Thiamine transport in via proton symport (THMt2)
   H+ [extracellular space] + Thiamin [extracellular space] → H+ [cytosol] + Thiamin [cytosol]

36. L-threonine  via sodium symport (THRt4)
   Sodium [extracellular space] + L-Threonine [extracellular space] → Sodium [cytosol] + L-Threonine [cytosol]
   Genes: WP_066328260.1

37. Uridine transport in via proton symport (URIt2)
   H+ [extracellular space] + Uridine [extracellular space] → H+ [cytosol] + Uridine [cytosol]
   Genes: WP_066338540.1

Genes: WP_066325331.1, WP_066339340.1, WP_066327898.1, WP_066328152.1, WP_066328206.1, WP_066324308.1, WP_066338540.1, WP_066324454.1, WP_066325081.1, WP_066329286.1, WP_066329293.1, WP_066332317.1, WP_066326508.1, WP_066335642.1, WP_066329872.1, WP_066339217.1, WP_066329983.1, WP_066330605.1, WP_066331103.1, WP_066329959.1, WP_066330307.1, WP_066330308.1, WP_066330309.1, WP_066330310.1, WP_066330311.1, WP_066330312.1, WP_066330369.1, WP_066333672.1, WP_066336290.1, WP_066337021.1, WP_066338542.1, WP_066330336.1, WP_066331254.1, WP_066333660.1, WP_066325410.1, WP_066333709.1, WP_083964431.1, WP_066328260.1, WP_066341104.1, WP_066340321.1